Protein modification > lipidation > glycophosphatidylinositol (GPI) anchor addition > GPI transamidase complex > component PIG-S
Tarenaya hassleriana, MapMan bin assignment (PLAZA 5.0)

Identifier: 18.3.4.2.2
Parent bin: Protein modification > lipidation > glycophosphatidylinositol (GPI) anchor addition > GPI transamidase complex

Genes assigned to this bin (1):
- THA.LOC104818968
